# Cell cycle organisation > cytokinesis > endoplasmic reticulum (ER) reorganisation > ER body formation factor (NAIP)

Organism: Oryza brachyantha
Source: MapMan bin assignment (PLAZA 5.0)

Genes assigned to this bin (4):
OB01G41190 OB03G35940 OB04G32230 OB05G23970

Identifier: 13.4.5.4
Parent bin: Cell cycle organisation > cytokinesis > endoplasmic reticulum (ER) reorganisation
